Toluene degradation - Comamonas flocculans
KEGG pathway cof00623
Organism: Comamonas flocculans (Prokaryotes > Bacteria > Betaproteobacteria > Comamonas)
The steps and any description are KEGG's general ones. This genome's genes are matched to them by orthology.
Class: Metabolism > Xenobiotics biodegradation and metabolism

Reactions:
  Toluene => o-Cresol. Toluene + Oxygen + NADH + H+ <=> o-Cresol + NAD+ + H2O (R03560, EC 1.14.13.243). Catalysed by phenol/toluene 2-monooxygenase (NADH) P3/A3: FOZ74_08265; phenol/toluene 2-monooxygenase (NADH) P1/A1: FOZ74_08255; phenol/toluene 2-monooxygenase (NADH) P2/A2: FOZ74_08260; phenol/toluene 2-monooxygenase (NADH) P4/A4: FOZ74_08270; phenol/toluene 2-monooxygenase (NADH) P5/A5: FOZ74_08275; phenol/toluene 2-monooxygenase (NADH) P0/A0: FOZ74_08250.
  o-Cresol => 2,3-Dihydroxytoluene. o-Cresol + Oxygen + NADH + H+ <=> 2,3-Dihydroxytoluene + NAD+ + H2O (R03608, EC 1.14.13.243). Catalysed by phenol/toluene 2-monooxygenase (NADH) P3/A3: FOZ74_08265; phenol/toluene 2-monooxygenase (NADH) P1/A1: FOZ74_08255; phenol/toluene 2-monooxygenase (NADH) P2/A2: FOZ74_08260; phenol/toluene 2-monooxygenase (NADH) P4/A4: FOZ74_08270; phenol/toluene 2-monooxygenase (NADH) P5/A5: FOZ74_08275; phenol/toluene 2-monooxygenase (NADH) P0/A0: FOZ74_08250.
  3-Cresol => 2,3-Dihydroxytoluene. 3-Cresol + Oxygen + NADPH + H+ <=> 2,3-Dihydroxytoluene + NADP+ + H2O (R03566, EC 1.14.13.7). Catalysed by phenol 2-monooxygenase (NADPH): FOZ74_08500.
  3-Chloro-2-methyldienelactone => 3-Chloro-2-methylmaleylacetate. 3-Chloro-2-methyldienelactone + H2O <=> 3-Chloro-2-methylmaleylacetate (R09220, EC 3.1.1.45). Catalysed by carboxymethylenebutenolidase: FOZ74_03825, FOZ74_08620.
  2-Chloro-5-methyl-cis-dienelactone => 2-Chloro-5-methylmaleylacetate. 2-Chloro-5-methyl-cis-dienelactone + H2O <=> 2-Chloro-5-methylmaleylacetate (R09222, EC 3.1.1.45). Catalysed by carboxymethylenebutenolidase: FOZ74_03825, FOZ74_08620.
